C5-Branched dibasic acid metabolism - Candida orthopsilosis
KEGG pathway cot00660
Organism: Candida orthopsilosis (Eukaryotes > Fungi > Ascomycetes > Pichiomycetes)
Genes are placed on KEGG's reference pathway by orthology. The organism may not use every step.
Class: Metabolism > Carbohydrate metabolism

[Reactions]
- D-erythro-3-Methylmalate <=> 2-Oxobutanoate. 2-Oxobutanoate + CO2 + NADH + H+ <=> D-erythro-3-Methylmalate + NAD+ (R00994, EC 1.1.1.85). Catalysed by 3-isopropylmalate dehydrogenase: CORT_0H01750.
- Pyruvate => (S)-2-Acetolactate. (S)-2-Acetolactate + CO2 <=> 2 Pyruvate (R00226, EC 2.2.1.6). Catalysed by acetolactate synthase I/II/III large subunit: CORT_0C05640; acetolactate synthase I/III small subunit: CORT_0E00950.
